One subsystem of EMBL GEMs Brevibacterium mcbrellneri ATCC 49030, a genome-scale metabolic model of Brevibacterium mcbrellneri ATCC 49030: 7 reactions and 7 genes.
The model file names no subsystems; reactions are grouped by the subsystem or pathway that their identifiers have in BiGG, VMH, KEGG or MetaCyc, so a group may be only a fragment of its pathway.

reaction | equation | compartment | EC | gene rule | PMID
Acetyl-CoA synthetase | Acetate + ATP + CoA => Acetyl-CoA + AMP + Diphosphate | cytosol | 6.2.1.1 | WP_005883218.1 or WP_005883893.1 or WP_005884443.1 | -
Succinyl-CoA:acetate CoA transferase | Acetate + Succinyl-CoA <=> Acetyl-CoA + Succinate | cytosol | 2.8.3.18 | WP_005883504.1 | -
Aldose reductase (acetol) | Acetol + H+ + NADPH => (S)-Propane-1,2-diol + NADP+ | cytosol | - | - | -
(S)-Malate:(acceptor) oxidoreductase | FAD + L-Malate => FADH2 + Oxaloacetate | cytosol | 1.1.5.4 | WP_005883769.1 | -
Pyruvate decarboxylase | H+ + Pyruvate => Acetaldehyde + CO2 | cytosol | 4.1.1.1 | WP_005883087.1 | -
Alcohol dehydrogenase  reverse rxn  acetaldehyde   ethanol | Acetaldehyde + H+ + NADH => Ethanol + NAD+ | cytosol | 1.1.1.71 | WP_040349116.1 | -
Alcohol dehydrogenase (ethanol) | Ethanol + NAD+ <=> Acetaldehyde + H+ + NADH | cytosol | 1.1.1.71 | WP_040349116.1 | -

Subsystem: Pyruvate metabolism